Organism: Schrenkiella parvula
Source: MapMan bin assignment (PLAZA 5.0)

Genes assigned to this bin (4):
Sp1g07100, Sp2g24350, Sp7g31180, Sp3g16610

MapMan bin: Chromatin organisation > post-translational histone modification > histone deacetylation > HD1 histone deacetylase family > class-II histone deacetylase
Identifier: 12.3.2.1.2
Parent bin: Chromatin organisation > post-translational histone modification > histone deacetylation > HD1 histone deacetylase family
